# Fructose and mannose metabolism - Brucella canis ATCC 23365
KEGG pathway bcs00051
Organism: Brucella canis ATCC 23365 (Prokaryotes > Bacteria > Alphaproteobacteria > Brucella)
Projected from a reference pathway through KEGG orthologs, so not all of it need apply to this organism.
Class: Metabolism > Carbohydrate metabolism

GDP-Man biosynthesis, Fru-6P => GDP-Man (module M01000, complete in this genome)
Step 1: D-Fructose 6-phosphate <=> D-Mannose 6-phosphate. D-Mannose 6-phosphate <=> D-Fructose 6-phosphate (R00772, EC 5.3.1.8). Catalysed by mannose-1-phosphate guanylyltransferase / mannose-6-phosphate isomerase: BCAN_B0349; mannose-6-phosphate isomerase: BCAN_A0551.
Step 2: D-Mannose 6-phosphate <=> D-Mannose 1-phosphate (R01818, EC 5.4.2.8). Catalysed by phosphomannomutase: manB (BCAN_A0549), manB (BCAN_B0350).
Step 3: D-Mannose 1-phosphate => GDP-mannose. GTP + D-Mannose 1-phosphate <=> Diphosphate + GDP-mannose (R00885, EC 2.7.7.13). Catalysed by mannose-1-phosphate guanylyltransferase: BCAN_A0550; mannose-1-phosphate guanylyltransferase / mannose-6-phosphate isomerase: BCAN_B0349.

GDP-L-Fuc biosynthesis, GDP-Man => GDP-L-Fuc (module M01016, complete in this genome)
Step 1: GDP-mannose => GDP-4-dehydro-6-deoxy-D-mannose. GDP-mannose <=> GDP-4-dehydro-6-deoxy-D-mannose + H2O (R00888, EC 4.2.1.47). Catalysed by GDPmannose 4,6-dehydratase: gmd (BCAN_A0534), gmd (BCAN_B0422).
Step 2: GDP-4-dehydro-6-deoxy-D-mannose => GDP-L-fucose. GDP-L-fucose + NADP+ <=> GDP-4-dehydro-6-deoxy-D-mannose + NADPH + H+ (R05692, EC 1.1.1.271). Catalysed by GDP-L-fucose synthase: BCAN_B0421.

Further reactions
* D-Fructose => D-Fructose 6-phosphate. ATP + D-Fructose <=> ADP + D-Fructose 6-phosphate (R00760, EC 2.7.1.4). Catalysed by fructokinase: frk (BCAN_A0118).
* D-Fructose 1,6-bisphosphate => D-Fructose 6-phosphate. D-Fructose 1,6-bisphosphate + H2O <=> D-Fructose 6-phosphate + Orthophosphate (R00762, EC 3.1.3.11). Catalysed by fructose-1,6-bisphosphatase I: cbbF (BCAN_B0890); fructose-1,6-bisphosphatase II / sedoheptulose-1,7-bisphosphatase: glpX (BCAN_A1294).
* D-Fructose 1,6-bisphosphate <=> D-Glyceraldehyde 3-phosphate. D-Fructose 1,6-bisphosphate <=> Glycerone phosphate + D-Glyceraldehyde 3-phosphate (R01068, EC 4.1.2.13). Catalysed by fructose-bisphosphate aldolase, class II: fba (BCAN_B0889).
* D-Glyceraldehyde 3-phosphate <=> Glycerone phosphate (R01015, EC 5.3.1.1). Catalysed by triosephosphate isomerase (TIM): tpiA (BCAN_A1157).
* D-Fructose 1-phosphate <=> Glycerone phosphate + D-Glyceraldehyde (R02568, EC 4.1.2.13). Catalysed by fructose-bisphosphate aldolase, class II: fba.
* D-Mannose => D-Mannose 6-phosphate. Protein N(pi)-phospho-L-histidine + D-Mannose <=> Protein histidine + D-Mannose 6-phosphate (R02630, EC 2.7.1.191). Catalysed by mannose PTS system EIIA component: BCAN_A2140.
* 2,4-Diketo-3-deoxy-L-fuconate => (S)-Lactate. 2,4-Diketo-3-deoxy-L-fuconate + H2O <=> (S)-Lactate + Pyruvate (R10691, EC 3.7.1.26). Catalysed by 2,4-didehydro-3-deoxy-L-rhamnonate hydrolase: BCAN_A0246.
* alpha-D-Glucose <=> D-Fructose (R00878, EC 5.3.1.5). Catalysed by xylose isomerase: xylA (BCAN_A0560).
* L-Fuculose 1-phosphate => (S)-Lactaldehyde + Glycerone phosphate. L-Fuculose 1-phosphate <=> Glycerone phosphate + (S)-Lactaldehyde (R02262, EC 4.1.2.17). Catalysed by L-fuculose-phosphate aldolase: BCAN_B1132.
* L-Fuconate => 2-Dehydro-3-deoxy-L-fuconate. L-Fuconate <=> 2-Dehydro-3-deoxy-L-fuconate + H2O (R03688, EC 4.2.1.68). Catalysed by L-fuconate dehydratase: BCAN_A0247.
* 2-Dehydro-3-deoxy-L-fuconate => 2,4-Diketo-3-deoxy-L-fuconate. 2-Dehydro-3-deoxy-L-fuconate + NAD+ <=> 2,4-Diketo-3-deoxy-L-fuconate + NADH + H+ (R10690, EC 1.1.1.434). Catalysed by 2-dehydro-3-deoxy-L-fuconate 4-dehydrogenase: polS (BCAN_A0245).
* alpha-L-Fucopyranose <=> beta-L-Fucopyranose (R10764, EC 5.1.3.29). Catalysed by L-fucose mutarotase: BCAN_A1365.
* D-Mannitol 1-phosphate <=> Mannitol. D-Mannitol 1-phosphate + H2O <=> Mannitol + Orthophosphate (R02167, EC 3.1.3.22). Catalysed by mannitol-1-/sugar-/sorbitol-6-phosphatase: BCAN_A0874.

Compounds on the reference map, across all species
D-Fructose 6-phosphate; D-Fructose; GDP-mannose; Glycerone phosphate; D-Glyceraldehyde 3-phosphate; D-Mannose; (S)-Lactate; L-Sorbose; alpha-D-Glucose; D-Mannose 6-phosphate; GDP-L-fucose; D-Fructose 1,6-bisphosphate; Mannitol; (S)-Lactaldehyde; Mannan; L-Rhamnose; D-Glyceraldehyde; D-Mannose 1-phosphate; D-Mannitol 1-phosphate; beta-D-Fructose 2,6-bisphosphate; D-Sorbitol; L-Rhamnulose; GDP-D-mannuronate; L-Fucose; D-Fructose 1-phosphate; Sorbitol 6-phosphate; L-Fuculose 1-phosphate; L-Rhamnulose 1-phosphate; GDP-4-dehydro-6-deoxy-D-mannose; Fructan; D-Allose; L-Fuconate; L-Fuculose; (Alginate)n; L-Rhamnonate; L-Rhamnofuranose; 1,4-beta-D-Mannan; Sorbose 1-phosphate; D-Allose 6-phosphate; GDP-6-deoxy-D-talose; L-Fucose 1-phosphate; L-Rhamnono-1,4-lactone; GDP-6-deoxy-D-mannose; beta-D-Fructose 2-phosphate; 2-Dehydro-3-deoxy-L-fuconate; 2-Dehydro-3-deoxy-L-rhamnonate; (beta-D-Mannuronate)n; Oligouronide with 4-deoxy-alpha-L-erythro-hex-4-enopyranuronosyl group; ADP-mannose; 2-(alpha-D-Mannosyl)-3-phosphoglycerate; 2-O-(alpha-D-Mannosyl)-D-glycerate; L-Fucono-1,5-lactone; D-Allulose 6-phosphate; 2,4-Diketo-3-deoxy-L-fuconate; beta-L-Fucopyranose

Modules complete in this genome
* GDP-L-Fuc biosynthesis, GDP-Man => GDP-L-Fuc (M01016)
* GDP-Man biosynthesis, Fru-6P => GDP-Man (M01000)

Related pathways
* Glycolysis / Gluconeogenesis; Galactose metabolism; Ascorbate and aldarate metabolism; Amino sugar and nucleotide sugar metabolism; Pyruvate metabolism
